EMBL GEMs Flavobacterium soli DSM 19725: Amino acids and related molecules
Organism: Flavobacterium soli DSM 19725
10 reactions and 6 genes.
The model file names no subsystems; reactions are grouped by the subsystem or pathway that their identifiers have in BiGG, VMH, KEGG or MetaCyc, so a group may be only a fragment of its pathway.

- (R)-2,3-Dihydroxy-3-methylpentanoate → H2O + R 2 Oxo 3 methylpentanoate in the cytosol. Dihydroxy acid dehydratase  2 3 dihydroxy 3 methylpentanoate, no gene assigned.
- H2O + L-Isoleucine + NAD+ ⇌ H+ + NADH + Ammonium + R 2 Oxo 3 methylpentanoate in the cytosol. Isoleucine dehydrogenase (EC 1.4.1.20, 1.4.1.9), encoded by WP_026705632.1.
- L-Glutamine + 5-[(5-phospho-1-deoxyribulos-1-ylamino)methylideneamino]-1-(5-phosphoribosyl)imidazole-4-carboxamide → 5-Amino-1-(5-Phospho-D-ribosyl)imidazole-4-carboxamide + D-erythro-1-(Imidazol-4-yl)glycerol 3-phosphate + L-Glutamate + 2 H+ in the cytosol. Imidazole glycerol 3 phosphate synthase (EC 2.4.2.-, 4.1.3.-, 4.3.2.), encoded by WP_026706378.1.
- L-Glutamate + 3-(Imidazol-4-yl)-2-oxopropyl phosphate → 2-Oxoglutarate + H+ + L-Histidinol phosphate in the cytosol. Histidinol phosphate transaminase (EC 2.6.1.9), encoded by WP_026705243.1.
- H2O + 4-Imidazolone-5-propanoate → N-Formimidoyl-L-glutamate in the cytosol. Imidazolonepropionase (EC 3.5.2, 3.5.2.7), encoded by WP_026704922.1.
- CoA + NAD+ + S Methylmalonate semialdehyde → CO2 + NADH + Propanoyl-CoA in the cytosol. Methylmalonate semialdehyde dehydrogenase  acylating, no gene assigned.
- O-Succinyl-L-homoserine + Methanethiol → H+ + L-Methionine + Succinate in the cytosol. O succinylhomoserine lyase  methanethiol (EC 4.2.99.9), no gene assigned.
- Hydrogen peroxide + L-Methionine → H2O + L Methionine S oxide in the cytosol. L methionine S oxide reductase  H2O2, encoded by WP_084625971.1.
- Reduced thioredoxin + L Methionine S oxide → H2O + L-Methionine + Oxidized thioredoxin in the cytosol. L methionine S oxide reductase  trdrd (EC 1.8.4.13, 1.8.4.14), encoded by WP_084625971.1.
- L-Cysteine + H2O → H+ + Hydrogen sulfide + Ammonium + Pyruvate in the cytosol. Tryptophanase  L cysteine (EC 4.4.1.1, 4.4.1.28, 4.4.1.8), encoded by WP_084625897.1.